Lipoprotein biosynthesis (signal peptide cleavage) in Filimonas lacunae

Class: Protein modification. Proteins placed by automatic annotation (unreviewed entries).

Other members. Genes: lspA (SAMN05421788_101443, A0A173MMY1)
